# Viral carcinogenesis - Carlito syrichta (Philippine tarsier)
KEGG pathway csyr05203
Organism: Carlito syrichta (Philippine tarsier) (Eukaryotes > Animals > Mammals > Primates)
Projected from a reference pathway through KEGG orthologs, so not all of it need apply to this organism.
Class: Human Diseases > Cancer: overview

There is a strong association between viruses and the development of human malignancies. We now know that at least six human viruses, Epstein-Barr virus (EBV), hepatitis B virus (HBV), hepatitis C virus (HCV), human papilloma virus (HPV), human T-cell lymphotropic virus (HTLV-1) and Kaposi's associated sarcoma virus (KSHV) contribute to 10-15% of the cancers worldwide. Via expression of many potent oncoproteins, these tumor viruses promote an aberrant cell-proliferation via modulating cellular cell-signaling pathways and escape from cellular defense system such as blocking apoptosis. Human tumor virus oncoproteins can also disrupt pathways that are necessary for the maintenance of the integrity of host cellular genome. Viruses that encode such activities can contribute to initiation as well as progression of human cancers.

[Interactions and regulation (reference wiring, genes placed by orthology)]
  Key: -> activation, -| inhibition, => induced expression, =| repressed expression, --- binding, -+- dissociation, ..> indirect effect, -/- lost interaction, ... state change.
  103250373 [MDM2] -| TP53
  EP300/CREBBP -| TP53
  PSMC1 -| RB1

[Genes]
  PKM (103249802): pyruvate kinase PKM isoform X1 [K00873; EC 2.7.1.40]
  PIK3CD (103251553): phosphatidylinositol 4,5-bisphosphate 3-kinase catalytic subunit delta isoform isoform X1 [K00922; EC 2.7.1.153]
  PIK3CA (103266233): phosphatidylinositol 4,5-bisphosphate 3-kinase catalytic subunit alpha isoform [K00922; EC 2.7.1.153]
  PIK3CB (103276054): phosphatidylinositol 4,5-bisphosphate 3-kinase catalytic subunit beta isoform isoform X2 [K00922; EC 2.7.1.153]
  CDK1 (103267344): cyclin-dependent kinase 1 isoform X1 [K02087; EC 2.7.11.22, 2.7.11.23]
  CDK4 (103264423): cyclin-dependent kinase 4 [K02089; EC 2.7.11.22]
  103276439: cyclin-dependent kinase 6 [K02091; EC 2.7.11.22]
  103259075: V-type H+-transporting ATPase subunit d [K02146]
  ATP6V0D2 (103267631): V-type proton ATPase subunit d 2 [K02146]
  ATP6V0D1 (103269045): V-type proton ATPase subunit d 1 [K02146]
  BAX (103256231): apoptosis regulator BAX isoform X1 [K02159]
  103257846: caspase-3 [K02187; EC 3.4.22.56]
  CDK2 (103266414): cyclin-dependent kinase 2 isoform X1 [K02206; EC 2.7.11.22]
  CHEK1 (103273961): serine/threonine-protein kinase Chk1 isoform X1 [K02216; EC 2.7.11.1]
  POLB (103257265): LOW QUALITY PROTEIN: DNA polymerase beta [K02330; EC 2.7.7.7, 4.2.99.-]
  NFKB1 (103274648): nuclear factor NF-kappa-B p105 subunit isoform X1 [K02580]
  PIK3R1 (103262537): phosphatidylinositol 3-kinase regulatory subunit alpha isoform X2 [K02649]
  PIK3R3 (103272136): phosphatidylinositol 3-kinase regulatory subunit gamma isoform X2 [K02649]
  HRAS (103250130): GTPase HRas isoform X1 [K02833]
  PSMC1 (103252809): 26S protease regulatory subunit 4 [K03062]
  103251388: TATA box-binding protein-like protein 2 [K03120]
  103251434: TATA box-binding protein-like protein 2 [K03120]
  103253471: TATA box-binding protein-like protein 2 [K03120]
  103253472: TATA box-binding protein-like protein 2 [K03120]
  TBP (103269933): TATA-box-binding protein [K03120]
  TBPL1 (103277012): TATA box-binding protein-like protein 1 [K03120]
  GTF2A1 (103259534): transcription initiation factor TFIIA large subunit [K03122]
  GTF2A1L (103271232): transcription initiation factor TFIIA large subunit [K03122]
  GTF2A2 (103273916): transcription initiation factor TFIIA small subunit [K03123]
  GTF2B (103257305): transcription initiation factor TFIIB [K03124]
  GTF2E1 (103253554): transcription initiation factor TFIIE subunit alpha [K03136]
  GTF2E2 (103262674): transcription initiation factor TFIIE subunit beta [K03137]
  GTF2H1 (103265122): general transcription factor IIH subunit 1 isoform X1 [K03141]
  103270356: general transcription factor IIH subunit 2 [K03142]
  GTF2H3 (103259685): general transcription factor IIH subunit 3 isoform X1 [K03143]
  GTF2H4 (103261324): general transcription factor IIH subunit 4 [K03144]
  LTBR (103271633): tumor necrosis factor receptor superfamily member 3 [K03159]
  TRADD (103269228): tumor necrosis factor receptor type 1-associated DEATH domain protein isoform X2 [K03171]
  TRAF1 (103258026): TNF receptor-associated factor 1 isoform X1 [K03172]
  TRAF2 (103252426): TNF receptor-associated factor 2 [K03173; EC 2.3.2.27]
  TRAF3 (103250762): TNF receptor-associated factor 3 isoform X1 [K03174]
  CDC20 (103260444): cell division cycle protein 20 homolog [K03363]
  SKP2 (103251986): S-phase kinase-associated protein 2 [K03875]
  C3 (103263117): complement C3 [K03990]
  CCR3 (103273775): C-C chemokine receptor type 3 [K04178]
  CCR4 (103272675): C-C chemokine receptor type 4 [K04179]
  CCR5 (103273777): C-C chemokine receptor type 5 [K04180]
  CCR8 (103275542): C-C chemokine receptor type 8 [K04183]
  PRKACB (103253311): cAMP-dependent protein kinase catalytic subunit beta isoform X2 [K04345; EC 2.7.11.11]
  PRKACA (103266092): cAMP-dependent protein kinase catalytic subunit alpha [K04345; EC 2.7.11.11]
  GRB2 (103275922): growth factor receptor-bound protein 2 isoform X1 [K04364]
  MAPK1 (103265435): mitogen-activated protein kinase 1 isoform X1 [K04371; EC 2.7.11.24]
  MAPK3 (103274188): mitogen-activated protein kinase 3 [K04371; EC 2.7.11.24]
  ATF4 (103267309): cyclic AMP-dependent transcription factor ATF-4 isoform X2 [K04374]
  SRF (103268563): serum response factor isoform X1 [K04378]
  103264336: ras-related C3 botulinum toxin substrate 1 [K04392]
  RAC1 (103273938): ras-related C3 botulinum toxin substrate 1 [K04392]
  CDC42 (103265024): cell division control protein 42 homolog [K04393]
  CASP8 (103273365): caspase-8 [K04398; EC 3.4.22.61]
  MAPKAPK2 (103258003): MAP kinase-activated protein kinase 2 [K04443; EC 2.7.11.1]
  JUN (103274529): transcription factor AP-1 [K04448]
  ATF2 (103264952): cyclic AMP-dependent transcription factor ATF-2 isoform X1 [K04450]
  TP53 (103264637): cellular tumor antigen p53 [K04451]
  EP300 (103271980): histone acetyltransferase p300 [K04498; EC 2.3.1.48]
  CREBBP (103273679): CREB-binding protein isoform X1 [K04498; EC 2.3.1.48]
  CCND1 (103252197): G1/S-specific cyclin-D1 [K04503]
  RHOA (103250976): transforming protein RhoA isoform X1 [K04513]
  103253660: transforming protein RhoA-like [K04513]
  RBL1 (103251062): retinoblastoma-like protein 1 [K04681]
  CDKN2B (103259933): cyclin-dependent kinase inhibitor 2B [K04685]
  STAT3 (103267743): LOW QUALITY PROTEIN: signal transducer and activator of transcription 3 [K04692]
  103273032: signal transducer and activator of transcription 3 [K04692]
  103277171: LOW QUALITY PROTEIN: signal transducer and activator of transcription 3-like [K04692]
  IRF9 (103272248): interferon regulatory factor 9 [K04693]
  NFKBIA (103273993): NF-kappa-B inhibitor alpha [K04734]
  RELA (103252103): transcription factor p65 [K04735]
  IL6ST (103258794): interleukin-6 receptor subunit beta [K05060]
  IRF3 (103249777): interferon regulatory factor 3 isoform X2 [K05411]
  103252684: alpha-actinin-1 isoform X3 [K05699]
  ACTN4 (103276630): alpha-actinin-4 isoform X2 [K05699]
  SRC (103273857): proto-oncogene tyrosine-protein kinase Src [K05704; EC 2.7.10.2]
  PXN (103271808): LOW QUALITY PROTEIN: paxillin [K05760]
  GSN (103251191): gelsolin isoform X1 [K05768]
  SCIN (103272204): adseverin [K05768]
  LYN (103259066): tyrosine-protein kinase Lyn isoform X1 [K05854; EC 2.7.10.2]
  SYK (103261598): tyrosine-protein kinase SYK isoform X1 [K05855; EC 2.7.10.2]
  CREB1 (103252293): cyclic AMP-responsive element-binding protein 1 isoform X1 [K05870]
  RBPJ (103257989): recombining binding protein suppressor of hairless isoform X2 [K06053]
  RBPJL (103259852): recombining binding protein suppressor of hairless-like protein [K06053]
  KAT2B (103260010): histone acetyltransferase KAT2B [K06062; EC 2.3.1.48]
  KAT2A (103276765): LOW QUALITY PROTEIN: histone acetyltransferase KAT2A [K06062; EC 2.3.1.48]
  SNW1 (103265674): SNW domain-containing protein 1 isoform X1 [K06063]
  HDAC1 (103269170): histone deacetylase 1 isoform X1 [K06067; EC 3.5.1.98]
  HDAC2 (103269606): histone deacetylase 2 [K06067; EC 3.5.1.98]
  103275368: histone deacetylase 1 [K06067; EC 3.5.1.98]
  RB1 (103259274): retinoblastoma-associated protein [K06618]
  103259932: cyclin-dependent kinase inhibitor 2A [K06621]
  CDKN1B (103264812): LOW QUALITY PROTEIN: cyclin-dependent kinase inhibitor 1B [K06624]
  CDKN1A (103266974): cyclin-dependent kinase inhibitor 1 [K06625]
  CCNE1 (103267956): G1/S-specific cyclin-E1 [K06626]
  CCNE2 (103277250): G1/S-specific cyclin-E2 isoform X1 [K06626]
  CCNA1 (103262730): cyclin-A1 [K06627]
  CCNA2 (103270886): cyclin-A2 [K06627]
  YWHAE (103263133): 14-3-3 protein epsilon isoform X2 [K06630]
  103250373: E3 ubiquitin-protein ligase Mdm2-like [K06643; EC 2.3.2.27]
  103251393: class I histocompatibility antigen, Gogo-B*0101 alpha chain-like [K06751]
  103268467: patr class I histocompatibility antigen, B-2 alpha chain-like isoform X1 [K06751]
  103271436: HLA class I histocompatibility antigen, A-11 alpha chain-like [K06751]
  103273534: HLA class I histocompatibility antigen, B-15 alpha chain-like [K06751]
  103273536: HLA class I histocompatibility antigen, B-15 alpha chain-like [K06751]
  103276998: HLA class I histocompatibility antigen, B-37 alpha chain-like [K06751]
  103277080: HLA class I histocompatibility antigen, A-23 alpha chain-like [K06751]
  IKBKG (103255498): NF-kappa-B essential modulator [K07210]
  KRAS (103263630): GTPase KRas isoform X2 [K07827]
  NRAS (103259236): GTPase NRas [K07828]
  103250837: Ras GTPase-activating protein 2 [K08053]
  HPN (103271110): serine protease hepsin [K08665; EC 3.4.21.106]
  CREB5 (103273492): cyclic AMP-responsive element-binding protein 5 isoform X2 [K09047]
  CREB3L3 (103249547): LOW QUALITY PROTEIN: cyclic AMP-responsive element-binding protein 3-like protein 3 [K09048]
  CREB3L4 (103252136): cyclic AMP-responsive element-binding protein 3-like protein 4 [K09048]
  CREB3L2 (103257302): cyclic AMP-responsive element-binding protein 3-like protein 2 [K09048]
  CREB3L1 (103263755): cyclic AMP-responsive element-binding protein 3-like protein 1 [K09048]
  CREB3 (103265465): cyclic AMP-responsive element-binding protein 3 isoform X1 [K09048]
  ATF6B (103271306): cyclic AMP-dependent transcription factor ATF-6 beta isoform X3 [K09049]
  REL (103274518): proto-oncogene c-Rel [K09254]
  DNAJA3 (103260372): DnaJ homolog subfamily A member 3 [K09504]
  TRAF5 (103260228): TNF receptor-associated factor 5 isoform X2 [K09849]
  CCND2 (103250109): G1/S-specific cyclin-D2 [K10151]
  CCND3 (103264876): G1/S-specific cyclin-D3 isoform X1 [K10152]
  UBE3A (103271596): ubiquitin-protein ligase E3A isoform X2 [K10587; EC 2.3.2.26]
  DDB1 (103249427): DNA damage-binding protein 1 [K10610]
  UBR4 (103276137): E3 ubiquitin-protein ligase UBR4 isoform X2 [K10691; EC 2.3.2.27]
  JAK1 (103262860): tyrosine-protein kinase JAK1 [K11217; EC 2.7.10.2]
  103277170: signal transducer and activator of transcription 5A [K11223]
  103276756: signal transducer and activator of transcription 5B isoform X1 [K11224]
  103255914: histone H2B type 1-A-like [K11252]
  103256251: histone H2B type 1-A [K11252]
  103256252: histone H2B type 1-A-like [K11252]
  103256423: histone H2B type 2-E [K11252]
  103258122: histone H2B type 2-E [K11252]
  103258594: histone H2B type 1 [K11252]
  103259374: histone H2B type 2-F [K11252]
  103259943: histone H2B type 1 [K11252]
  103259945: histone H2B type 1-M [K11252]
  103259954: histone H2B type 1 [K11252]
  103259956: histone H2B type 1-L [K11252]
  103259958: histone H2B type 1 [K11252]
  103259960: histone H2B type 1-F/J/L [K11252]
  103263942: histone H2B type 3-B [K11252]
  103263943: histone H2B type 3-A [K11252]
  103274798: histone H2B type 2-E isoform X2 [K11252]
  103274803: histone H2B type 1-N-like [K11252]
  103274808: histone H2B type 1-M [K11252]
  103274810: histone H2B type 1-H [K11252]
  103275400: histone H2B type 1-J [K11252]
  103275403: histone H2B type 1-K [K11252]
  103276084: histone H2B type 1-B [K11252]
  110596550: histone H2B type 1-M-like [K11252]
  103259373: histone H4 [K11254]
  103275408: uncharacterized protein LOC103275408 [K11254]
  HDAC3 (103269881): histone deacetylase 3 [K11404; EC 3.5.1.98]
  HDAC8 (103273438): histone deacetylase 8 isoform X1 [K11405; EC 3.5.1.98]
  HDAC4 (103254917): histone deacetylase 4 isoform X1 [K11406; EC 3.5.1.98]
  HDAC5 (103255596): LOW QUALITY PROTEIN: histone deacetylase 5 [K11406; EC 3.5.1.98]
  HDAC6 (103268713): histone deacetylase 6 [K11407; EC 3.5.1.98]
  HDAC7 (103255779): histone deacetylase 7 [K11408; EC 3.5.1.98]
  HDAC9 (103257162): histone deacetylase 9 isoform X1 [K11409; EC 3.5.1.98]
  HDAC11 (103276446): histone deacetylase 11 [K11418; EC 3.5.1.98]
  103262174: ATP-dependent RNA helicase DDX3X-like [K11594; EC 5.6.2.7]
  DDX3X (103267796): ATP-dependent RNA helicase DDX3X isoform X1 [K11594; EC 5.6.2.7]
  CHD4 (103251756): chromodomain-helicase-DNA-binding protein 4 [K11643; EC 5.6.2.-]
  USP7 (103262979): ubiquitin carboxyl-terminal hydrolase 7 isoform X1 [K11838; EC 3.4.19.12]
  DLG1 (103276722): disks large homolog 1 isoform X2 [K12076]
  EGR2 (103272751): E3 SUMO-protein ligase EGR2 isoform X1 [K12496]
  EGR3 (103265912): early growth response protein 3 [K12497]
  HNRNPK (103252308): heterogeneous nuclear ribonucleoprotein K [K12886]
  103259919: heterogeneous nuclear ribonucleoprotein K [K12886]
  BAK1 (103262464): bcl-2 homologous antagonist/killer [K14021]
  VDAC3 (103257263): voltage-dependent anion-selective channel protein 3 isoform X1 [K15041]
  VAC14 (103255003): vacuole morphology and inheritance protein 14 [K15305]
  RANBP1 (103262088): Ran-binding protein 1 [K15306]
  103267337: nuclear autoantigen Sp-100-like [K15413]
  SP100 (103267339): LOW QUALITY PROTEIN: nuclear autoantigen Sp-100 [K15413]
  SND1 (103259355): staphylococcal nuclease domain-containing protein 1 [K15979]
  MRPS18B (103249228): small subunit ribosomal protein S18b, mitochondrial [K16174]
  SCRIB (103259050): protein scribble homolog isoform X1 [K16175]
  103255383: interferon-induced, double-stranded RNA-activated protein kinase-like [K16195; EC 2.7.11.1]
  EIF2AK2 (103271654): interferon-induced, double-stranded RNA-activated protein kinase isoform X1 [K16195; EC 2.7.11.1]
  103271660: interferon-induced, double-stranded RNA-activated protein kinase-like [K16195; EC 2.7.11.1]
  103271661: interferon-induced, double-stranded RNA-activated protein kinase-like [K16195; EC 2.7.11.1]
  YWHAZ (103261347): 14-3-3 protein zeta/delta [K16197]
  YWHAB (103269337): 14-3-3 protein beta/alpha isoform X2 [K16197]
  YWHAQ (103273751): 14-3-3 protein theta [K16197]
  YWHAH (103263882): 14-3-3 protein eta [K16198]
  103276536: 14-3-3 protein gamma [K16198]
  RBL2 (103270226): retinoblastoma-like protein 2 isoform X1 [K16332]
  HDAC10 (103249456): histone deacetylase 10 [K18671; EC 3.5.1.98]
